Organism: Endobacterium cereale. Proteins placed by automatic annotation (unreviewed entries).

Sub-pathway: 5-phospho-alpha-D-ribose 1-diphosphate from D-ribose 5-phosphate (route I)
Step 1 of 1: ribose-phosphate diphosphokinase (EC 2.7.6.1). Genes: prs (GAO09_26935, A0A6A8AIL5)
  D-ribose 5-phosphate + ATP = 5-phospho-alpha-D-ribose 1-diphosphate + AMP + H(+) [RHEA:15609]

Sub-pathway: 5-phospho-alpha-D-ribose 1-diphosphate from D-ribose 5-phosphate (route II)
Step 3 of 3: ribose 1,5-bisphosphate phosphokinase (EC 2.7.4.23). Genes: phnN (GAO09_09490, A0A6A8A4L1)
  alpha-D-ribose 1,5-bisphosphate + ATP = 5-phospho-alpha-D-ribose 1-diphosphate + ADP [RHEA:20109]

Not placed at a step:
Member: phosphopentomutase (EC 5.4.2.7). Genes: deoB (GAO09_02140, A0A6A8A311)
  alpha-D-ribose 1-phosphate = D-ribose 5-phosphate [RHEA:18793]
  2-deoxy-alpha-D-ribose 1-phosphate = 2-deoxy-D-ribose 5-phosphate [RHEA:27658]

Pathway: 5-phospho-alpha-D-ribose 1-diphosphate biosynthesis (metabolic intermediate biosynthesis) in Endobacterium cereale.
